A KEGG organism pathway
Organism: Megasphaera elsdenii (Prokaryotes > Bacteria > other Bacillota > Megasphaera)
Derived from the reference map by orthology, which does not show that the pathway is active here.

Reaction sequence 1
(1) L-Glutamate => N-Acetyl-L-glutamate. Acetyl-CoA + L-Glutamate <=> CoA + N-Acetyl-L-glutamate (R00259, EC 2.3.1.1). Catalysed by glutamate N-acetyltransferase / amino-acid N-acetyltransferase: MELS_0853.
(2) N-Acetyl-L-glutamate => N-Acetyl-L-glutamate 5-phosphate. ATP + N-Acetyl-L-glutamate <=> ADP + N-Acetyl-L-glutamate 5-phosphate (R02649, EC 2.7.2.8). Catalysed by acetylglutamate kinase: MELS_0854.
(3) N-Acetyl-L-glutamate 5-phosphate => N-Acetyl-L-glutamate 5-semialdehyde. N-Acetyl-L-glutamate 5-semialdehyde + Orthophosphate + NADP+ <=> N-Acetyl-L-glutamate 5-phosphate + NADPH + H+ (R03443, EC 1.2.1.38). Catalysed by N-acetyl-gamma-glutamyl-phosphate reductase: MELS_0852.
(4) N-Acetyl-L-glutamate 5-semialdehyde => N-Acetylornithine. N-Acetylornithine + 2-Oxoglutarate <=> N-Acetyl-L-glutamate 5-semialdehyde + L-Glutamate (R02283, EC 2.6.1.11). Catalysed by acetylornithine/N-succinyldiaminopimelate aminotransferase: MELS_0855, MELS_1205.
(5) N-Acetylornithine <=> L-Ornithine. N-Acetylornithine + L-Glutamate <=> L-Ornithine + N-Acetyl-L-glutamate (R02282, EC 2.3.1.35). Catalysed by glutamate N-acetyltransferase / amino-acid N-acetyltransferase: MELS_0853.

Reaction sequence 2
(1) Carbamoyl phosphate + L-Ornithine => L-Citrulline. Carbamoyl phosphate + L-Ornithine <=> Orthophosphate + L-Citrulline (R01398, EC 2.1.3.3). Catalysed by ornithine carbamoyltransferase: MELS_1414.
(2) L-Citrulline + L-Aspartate => N-(L-Arginino)succinate. ATP + L-Citrulline + L-Aspartate <=> AMP + Diphosphate + N-(L-Arginino)succinate (R01954, EC 6.3.4.5). Catalysed by argininosuccinate synthase: MELS_0097.
(3) N-(L-Arginino)succinate => L-Arginine + Fumarate. N-(L-Arginino)succinate <=> Fumarate + L-Arginine (R01086, EC 4.3.2.1). Catalysed by argininosuccinate lyase: MELS_0096.

Reaction sequence 3 (genes listed for only part of it)
(1) Ammonia => L-Glutamine. ATP + L-Glutamate + Ammonia <=> ADP + Orthophosphate + L-Glutamine (R00253, EC 6.3.1.2). Catalysed by glutamine synthetase: MELS_1915.
(2) L-Glutamine => Carbamoyl phosphate. 2 ATP + L-Glutamine + HCO3- + H2O <=> 2 ADP + Orthophosphate + L-Glutamate + Carbamoyl phosphate (R00575, EC 6.3.5.5). Catalysed by carbamoyl-phosphate synthase large subunit: MELS_0849; carbamoyl-phosphate synthase small subunit: MELS_0848.
(3) Carbamoyl phosphate => L-Citrulline. Reaction R01398 (MELS_1414), as in step 1 of reaction sequence 2.
(4) L-Citrulline => N-(L-Arginino)succinate. Reaction R01954 (MELS_0097), as in step 2 of reaction sequence 2.
(5) N-(L-Arginino)succinate => L-Arginine. Reaction R01086 (MELS_0096), as in step 3 of reaction sequence 2.
(6) L-Arginine => CO2 + Ammonia. Reaction R13308. No gene is listed for this step.

Further reactions
  Ammonia <=> Carbamoyl phosphate. ATP + Ammonia + HCO3- <=> ADP + Carbamoyl phosphate + H2O (R00150, EC 2.7.2.2). Catalysed by carbamate kinase: MELS_0599.
  L-Glutamate <=> Ammonia. L-Glutamate + NADP+ + H2O <=> 2-Oxoglutarate + Ammonia + NADPH + H+ (R00248, EC 1.4.1.4). Catalysed by glutamate dehydrogenase (NADP+): MELS_0760, MELS_1824.
  L-Glutamine => Ammonia. L-Glutamine + H2O <=> L-Glutamate + Ammonia (R00256, EC 6.3.5.5). Catalysed by carbamoyl-phosphate synthase large subunit: MELS_0849; carbamoyl-phosphate synthase small subunit: MELS_0848.
  2-Oxoglutarate => L-Glutamate. L-Aspartate + 2-Oxoglutarate <=> Oxaloacetate + L-Glutamate (R00355, EC 2.6.1.1). Catalysed by aspartate aminotransferase: MELS_1033.

Name of this pathway: Arginine biosynthesis - Megasphaera elsdenii
KEGG pathway med00220
Class: Metabolism > Amino acid metabolism

Modules complete in this genome
  Ornithine biosynthesis, glutamate => ornithine (M00028)
  Arginine biosynthesis, ornithine => arginine (M00844)
